Axl
Organism: Mus musculus (translated from human by orthology)
Modification: phosphorylation
Evidence: text mining, prediction, high-throughput screens or automatic expansion of pathway diagrams; not curated as such by hand; the effect may be indirect
Protein name: Tyrosine-protein kinase receptor UFO

Proteins and sites reported downstream:
- Egfr: Tyr1125 [REACH; PMID 28049763]
- Gsk3b: Ser9 [REACH; PMID 25568334]
- Plcg1: Tyr771 [Li2012]
- Ptk2: Tyr397 [REACH, Sparser; PMID 27595981]; Tyr428 [REACH, Sparser; PMID 27595981]
- Smad3: Ser213 [REACH; PMID 27367735]